FMN biosynthesis in Chlamydia abortus S26/3

Class: Cofactor biosynthesis. Proteins placed by automatic annotation (unreviewed entries).

Sub-pathway: FMN from riboflavin (ATP route)
Step 1 of 1: riboflavin kinase (EC 2.7.1.26); FAD synthase (EC 2.7.7.2). Genes: ribF (CAB448, Q5L630)
  riboflavin + ATP = FMN + ADP + H(+) [RHEA:14357]
  FMN + ATP + H(+) = FAD + diphosphate [RHEA:17237]
